Glycolysis/gluconeogenesis in Cutaneotrichosporon curvatum
Subsystem of AF_7_iNP636_Coleaginosus_ATCC20509 (nhungpham1707/Cutaneo_GEM), a genome-scale metabolic model of Cutaneotrichosporon curvatum. It holds 20 reactions and 27 genes.
The model file names no subsystems; reactions are grouped by the subsystem or pathway that their identifiers have in BiGG, VMH, KEGG or MetaCyc, so a group may be only a fragment of its pathway.

1. (R)-lactate:ferricytochrome-c 2-oxidoreductase (r_0001)
   (R)-lactate [[cytoplasm]] + 2 ferricytochrome c [[mitochondrion]] -> 2 ferrocytochrome c [[mitochondrion]] + pyruvate [[cytoplasm]]
   Genes: g1172.t1 and (g4729.t1 or g6051.t1)

2. pyruvate decarboxylase (r_0938)
   pyruvate + H+ -> acetaldehyde + CO2  ([cytoplasm])
   Genes: g2852.t1

3. alcohol dehydrogenase (ethanol) (r_0181)
   acetaldehyde + NADH + H+ <-> ethanol + NAD + H2O  ([cytoplasm])
   Genes: g3968.t1 or g332.t1 or g6352.t1 or g6454.t1 or g2509.t1 or g7069.t1 or g5513.t1

4. aldehyde dehydrogenase (acetaldehyde, NADP) (r_0191)
   acetaldehyde + NADP(+) + H2O -> acetate + NADPH + H+  ([cytoplasm])
   Genes: g3538.t1

5. (S)-lactate:ferricytochrome-c 2-oxidoreductase (r_0004)
   (S)-lactate [[cytoplasm]] + 2 ferricytochrome c [[mitochondrion]] -> 2 ferrocytochrome c [[mitochondrion]] + pyruvate [[cytoplasm]]
   Genes: g1172.t1 and g3435.t1

6. D-fructose 1-phosphate D-glyceraldehyde-3-phosphate-lyase (r_0353)
   D-fructose 1-phosphate <-> D-glyceraldehyde + dihydroxyacetone phosphate  ([cytoplasm])
   Genes: g7379.t1

7. fructose-bisphosphate aldolase (r_0484)
   D-fructose 1,6-bisphosphate <-> glyceraldehyde 3-phosphate + dihydroxyacetone phosphate  ([cytoplasm])
   Genes: g7379.t1

8. triose-phosphate isomerase (r_1041)
   dihydroxyacetone phosphate <-> glyceraldehyde 3-phosphate  ([cytoplasm])
   Genes: g261.t1

9. glyceraldehyde-3-phosphate dehydrogenase (r_0525)
   glyceraldehyde 3-phosphate + NAD + phosphate <-> 1,3-bisphospho-D-glycerate + NADH + H+  ([cytoplasm])
   Genes: g1477.t1

10. phosphoglycerate kinase (r_0865)
   1,3-bisphospho-D-glycerate + ADP <-> 3-phosphoglycerate + ATP  ([cytoplasm])
   Genes: g3591.t1

11. phosphoglycerate mutase (r_0866)
   3-phosphoglycerate <-> 2-phospho-D-glyceric acid  ([cytoplasm])
   Genes: g2773.t1

12. enolase (r_0398)
   2-phospho-D-glyceric acid <-> phosphoenolpyruvate + H2O  ([cytoplasm])
   Genes: g5122.t1

13. phosphoenolpyruvate carboxykinase (r_0857)
   ATP + oxaloacetate(2-) <-> ADP + CO2 + phosphoenolpyruvate  ([cytoplasm])
   Genes: g5351.t1

14. pyruvate kinase (r_0941)
   ADP + phosphoenolpyruvate + H+ -> ATP + pyruvate  ([cytoplasm])
   Genes: g735.t1

15. hexokinase (D-glucose:ATP) (r_0573)
   ATP + D-glucose -> ADP + D-glucose 6-phosphate + H+  ([cytoplasm])
   Genes: g1953.t1 or g1953.t1 or g1953.t1

16. glucose-6-phosphate isomerase (r_0505)
   D-glucose 6-phosphate <-> D-fructose 6-phosphate  ([cytoplasm])
   Genes: g6052.t1

17. 6-phosphofructo-2-kinase (r_0105)
   ATP + D-fructose 6-phosphate <-> ADP + beta-D-fructose 2,6-bisphosphate + H+  ([cytoplasm])
   Genes: g5644.t1 or g5089.t1

18. fructose-2,6-bisphosphate 2-phosphatase (r_0482)
   beta-D-fructose 2,6-bisphosphate + H2O -> D-fructose 6-phosphate + phosphate  ([cytoplasm])
   Genes: g5089.t1

19. phosphofructokinase (r_0859)
   ATP + D-fructose 6-phosphate -> ADP + D-fructose 1,6-bisphosphate + H+  ([cytoplasm])
   Genes: g7195.t1

20. fructose-bisphosphatase (r_0483)
   D-fructose 1,6-bisphosphate + H2O -> D-fructose 6-phosphate + phosphate  ([cytoplasm])
   Genes: g4043.t1